Calcium-binding mitochondrial carrier protein Aralar1 (Mitochondrial glutamate carrier 1, SLC25A22, UniProt Q08DK4)

Organism: Bos taurus

Transport:
L-Aspartic acid: Mitochondrial Matrix => Mitochondrial Intermembrane Space; L-Glutamic acid: Mitochondrial Matrix <= Mitochondrial Intermembrane Space; transporter in Mitochondrial Inner Membrane

Function:
Involved in the transport of glutamate across the inner mitochondrial membrane. Glutamate is cotransported with H(+) (By similarity).